RMI1: predicted functional interactions
Reactome functional interaction network. Organism: Homo sapiens.

- RMI1 has a predicted functional interaction (classifier score) with DTL (0.90).